# Galactose metabolism - Fusobacterium animalis 7_1
KEGG pathway fne00052
Organism: Fusobacterium animalis 7_1 (Prokaryotes > Bacteria > Fusobacteriota > Fusobacterium)
Derived from the reference map by orthology, which does not show that the pathway is active here.
Class: Metabolism > Carbohydrate metabolism

[Galactose degradation, Leloir pathway, galactose => alpha-D-glucose-1P (module M00632, complete in this genome)]
1. D-Galactose <=> alpha-D-Galactose (R10619, EC 5.1.3.3). Catalysed by aldose 1-epimerase: FSDG_01859.
2. alpha-D-Galactose => alpha-D-Galactose 1-phosphate. ATP + alpha-D-Galactose <=> ADP + alpha-D-Galactose 1-phosphate (R01092, EC 2.7.1.6). Catalysed by galactokinase: FSDG_02243.
3. alpha-D-Galactose 1-phosphate + UDP-glucose <=> UDP-alpha-D-galactose + D-Glucose 1-phosphate. UDP-glucose + alpha-D-Galactose 1-phosphate <=> D-Glucose 1-phosphate + UDP-alpha-D-galactose (R00955, EC 2.7.7.12). Catalysed by UDPglucose--hexose-1-phosphate uridylyltransferase: FSDG_02242.
4. UDP-alpha-D-galactose <=> UDP-glucose. UDP-glucose <=> UDP-alpha-D-galactose (R00291, EC 5.1.3.2). Catalysed by UDP-glucose 4-epimerase: FSDG_02241.

[Further reactions]
D-Tagatose 6-phosphate <=> D-Tagatose 1,6-bisphosphate. D-Tagatose 6-phosphate + ATP <=> D-Tagatose 1,6-bisphosphate + ADP (R03236, EC 2.7.1.11). Catalysed by 6-phosphofructokinase 1: FSDG_01784.
D-Tagatose 6-phosphate <=> D-Tagatose 1,6-bisphosphate. CTP + D-Tagatose 6-phosphate <=> CDP + D-Tagatose 1,6-bisphosphate (R03237, EC 2.7.1.11). Catalysed by 6-phosphofructokinase 1: FSDG_01784.
D-Tagatose 6-phosphate <=> D-Tagatose 1,6-bisphosphate. UTP + D-Tagatose 6-phosphate <=> UDP + D-Tagatose 1,6-bisphosphate (R03238, EC 2.7.1.11). Catalysed by 6-phosphofructokinase 1: FSDG_01784.
D-Tagatose 6-phosphate <=> D-Tagatose 1,6-bisphosphate. ITP + D-Tagatose 6-phosphate <=> IDP + D-Tagatose 1,6-bisphosphate (R03239, EC 2.7.1.11). Catalysed by 6-phosphofructokinase 1: FSDG_01784.
alpha-D-Glucose <=> alpha-D-Glucose 6-phosphate. ATP + alpha-D-Glucose <=> ADP + alpha-D-Glucose 6-phosphate (R01786, EC 2.7.1.2). Catalysed by glucokinase: FSDG_00826.
D-Glucose 1-phosphate <=> UDP-glucose. UTP + D-Glucose 1-phosphate <=> Diphosphate + UDP-glucose (R00289, EC 2.7.7.9). Catalysed by UTP--glucose-1-phosphate uridylyltransferase: FSDG_00198.
D-Glucose 1-phosphate <=> alpha-D-Glucose 6-phosphate (R00959, EC 5.4.2.2). Catalysed by phosphoglucomutase: FSDG_00989.

[Modules complete in this genome]
Galactose degradation, Leloir pathway, galactose => alpha-D-glucose-1P (M00632)
UDP-Gal biosynthesis, Gal => UDP-Gal (M00554)
